AT5G51190 targets
Arabidopsis thaliana, PlantRegMap

Family: ERF
Product: Integrase-type DNA-binding superfamily protein
Method: promoter motif matches that lie in conserved elements or pass the FunTFBS conservation filter

Targets with a functional binding site (FunTFBS) (463):
2-Cys Prx B, ABCG8, ABO5, ABR1, ACP3, ADNT1, AER, AGD6, AGL30, AP1, ARO1, ASHR2, AT1G01448, AT1G01725, AT1G02890, AT1G02960, AT1G03540, AT1G04720, AT1G05136, AT1G06720, AT1G06730, AT1G06840, AT1G07119, AT1G08210, AT1G08845,
AT1G10140, AT1G12050, AT1G13910, AT1G14300, AT1G14310, AT1G14810, AT1G15825, AT1G15830, AT1G16000, AT1G16740, AT1G17665, AT1G18460, AT1G20290, AT1G20550, AT1G21000, AT1G21160, AT1G21610, AT1G23030, AT1G23700, AT1G26160, AT1G27570, AT1G31835, AT1G31840, AT1G32530, AT1G33330,
AT1G33350, AT1G33360, AT1G34020, AT1G34360, AT1G35830, AT1G49610, AT1G50510, AT1G52630, AT1G53760, AT1G54310, AT1G55820, AT1G55880, AT1G55890, AT1G56180, AT1G56220, AT1G57720, AT1G58150, AT1G61540, AT1G62422, AT1G62970, AT1G67792, AT1G68140, AT1G69000, AT1G69300, AT1G71140,
AT1G71490, AT1G72500, AT1G73820, AT1G73940, AT1G75340, AT1G77170, AT1G77480, AT1G79260, AT1G80610, AT2G01710, AT2G02160, AT2G04540, AT2G07521, AT2G07640, AT2G10608, AT2G16760, AT2G17020, AT2G17030, AT2G17360, AT2G17705, AT2G19410, AT2G19630, AT2G20060, AT2G20280, AT2G20690,
AT2G21290, AT2G21720, AT2G21960, AT2G22400, AT2G23070, AT2G23118, AT2G25200, AT2G25800, AT2G28090, AT2G29770, AT2G30560, AT2G31018, AT2G34290, AT2G35040, AT2G35050, AT2G35945, AT2G36510, AT2G37310, AT2G37320, AT2G37585, AT2G38330, AT2G38660, AT2G40430, AT2G40760, AT2G43140,
AT2G43370, AT2G44730, AT2G44735, AT2G46160, AT2G46900, AT3G01313, AT3G01316, AT3G01620, AT3G01630, AT3G01820, AT3G01920, AT3G02760, AT3G03230, AT3G04160, AT3G04490, AT3G05350, AT3G06150, AT3G06970, AT3G06980, AT3G07760, AT3G09410, AT3G09720, AT3G09730, AT3G10060, AT3G10680,
AT3G10860, AT3G11100, AT3G11450, AT3G11460, AT3G16740, AT3G16990, AT3G19360, AT3G19630, AT3G20365, AT3G21351, AT3G22100, AT3G22180, AT3G24860, AT3G25210, AT3G26580, AT3G26630, AT3G26700, AT3G26730, AT3G29305, AT3G29310, AT3G42130, AT3G44400, AT3G44850, AT3G45443, AT3G49400,
AT3G49410, AT3G49910, AT3G50030, AT3G50180, AT3G50230, AT3G51980, AT3G52130, AT3G52350, AT3G52860, AT3G53890, AT3G54000, AT3G55690, AT3G56920, AT3G57210, AT3G57570, AT3G58600, AT3G59068, AT3G59640, AT3G61010, AT3G61080, AT3G62200, AT3G62810, AT4G00893, AT4G00895, AT4G01040,
AT4G01400, AT4G02200, AT4G02250, AT4G02820, AT4G03460, AT4G04614, AT4G11800, AT4G12540, AT4G13720, AT4G14310, AT4G14820, AT4G15830, AT4G17760, AT4G18150, AT4G18230, AT4G19270, AT4G21065, AT4G25550, AT4G25680, AT4G26480, AT4G26490, AT4G27050, AT4G28020, AT4G30845, AT4G30990,
AT4G31150, AT4G32350, AT4G33960, AT4G35850, AT4G38932, AT4G39838, AT4G40050, AT5G01175, AT5G04350, AT5G04670, AT5G05600, AT5G06120, AT5G06210, AT5G06280, AT5G07760, AT5G08050, AT5G09655, AT5G09700, AT5G10130, AT5G10660, AT5G10900, AT5G10910, AT5G13830, AT5G14850, AT5G16090,
AT5G16220, AT5G18180, AT5G18255, AT5G19900, AT5G22340, AT5G22794, AT5G28310, AT5G28320, AT5G37340, AT5G37350, AT5G38212, AT5G42770, AT5G42950, AT5G43870, AT5G44330, AT5G44540, AT5G45790, AT5G47030, AT5G48240, AT5G49400, AT5G50780, AT5G53010, AT5G53070, AT5G56140, AT5G56940,
AT5G57070, AT5G57290, AT5G57890, AT5G58410, AT5G59020, AT5G59060, AT5G59070, AT5G59945, AT5G61412, AT5G61880, AT5G62580, AT5G63000, AT5G63010, AT5G65207, AT5G65445, AT5G66240, AT5G66860, AT5G67200, AT5G67220, AT5G67411, ATGRIP, ATL43, ATP-PRT2, ATVPS33, BIO2,
BRM, CAL, CCS, CER7, CI51, CIB22, cICDH, CIPK18, CKA3, CLV1, COPT2, CPSF73-II, CW7, CYCP4;1, DAA1, DEG5, DI21, DIT2.1, DRB4, DRH1, ELF4, ELF7, ELO3, ELP2, emb1187,
EMB1303, EMB1687, EMB1789, emb2411, emb2734, emb2737, emb2742, EMB3129, EMB3143, EMB93, ERL2, FCLY, FEZ, FHIT, FIP2, FRS5, FUC1, FZF, FZL, GLCAK, GLT1, GLYI7, GOX3, GPAT6, GRF6,
GSTF10, HEN2, HIT1, HSF1, HVA22H, HVA22K, IPK2BETA, IPP2, IPT1, KEA4, LCL1, LHCB6, LSMT-L, LWD2, MAPKKK17, MCM8, MED22B, MEE4, MGP, MGP3, MGT4, MIR165a, MIR414, MLO13, MS5,
NAC015, NAC019, NAC066, NAF1, NAGK, NAP7, NBP35, NF-YC4, NFD1, NTRC, NUC, OFP16, OMR1, ORA59, ORP1A, PAB2, PAP13, PAP15, PDIL5-1, PERK14, PERK7, PEX11E, PEX13, PFK2, PGSIP6,
PLA2-ALPHA, PLP8, PP2-B1, PPa3, PPAN, PRA1.E, PRHA, PRORP2, PRS3, PSRP5, PTP1, PUB17, PUB23, PUB49, PUM1, PUP14, RAD23A, RAE1, RBL7, RD21A, RIN1, RLK, RPI2, RPS28, RPSAb,
RRG, SAR3, SDH2-3, SDH8, SDHAF2, SECE1, SK20, SKIP6, SLO1, SOX, SS4, STP9, STR16, STY1, STY2, SUC9, SULA, SYP121, SYP42, TBL42, TEX1, TOC75-IV, TOM5, UBP17, UBP7,
UBQ14, UKL3, UNE11, UP6, VPS15, WIN1, WRKY45, WTF1, WTF9, XBAT31, XRN3, XXT4, ZCW7

Targets with a motif in a conserved element (1141):
AT5G60030, AT1G48560, AT5G25475, TOM7-2, ATPXG2, AT1G18280, AT5G65305, AT5G15870, AT5G03890, HSFA3, ACS12, AT5G66960, PNM1, AT5G58000, CXIP1, AT3G61790, AT5G55220, MYB5, BGLU46, AT3G09630, RUS1, WRKY25, AT4G09649, RBP45A, PUP18,
RAP2.7, AT1G75335, AT5G52960, AT1G12160, Fes1C, AT2G35850, AT1G53325, AT5G16340, AT3G54625, AT5G44230, AT4G23330, AT2G22530, AT2G24370, HOS1, AT2G14520, SRF6, AT5G28660, AT1G74270, AT5G66840, AT1G17330, AT1G72030, SVR1, E1 ALPHA, AT4G31530, ENA,
AT3G13740, COS1, FAP1, AT5G60963, AT3G49560, AT3G01790, AT1G23280, AT3G16010, AT5G41650, AT1G13040, AT4G23930, AT2G25830, AT1G54680, AT3G47610, SDH1-2, AT5G27390, ABCI5, AT5G02850, AT5G42120, RPL24A, PAB7, AT5G13760, P5CS1, AOR, ABCB3,
IMPA-7, AT5G24500, CSR1, HEB1, AT4G15010, AT1G71350, TFIIS, AT1G14686, AT2G33435, AT5G16860, AT4G00305, AT2G44040, AT2G13422, ATMG00360, MES13, AT2G24390, AT3G04350, MPK9, mtACP2, AT5G06670, AT5G65495, AT5G04520, ENODL7, ATUBC2-1, AT5G05985,
E12A11, AT1G61020, ISPF, HUB2, AT5G08110, AT3G50130, UGT71B1, AT1G57850, PnsB1, AT1G72090, AT1G19980, BZIP60, AO1, AT5G25080, SOS5, AT2G02970, AT3G57220, GIP1, RIE1, AT4G38225, AT1G47900, IRX12, AT3G28695, AT3G06962, MS3,
AT4G02030, ATMG00060, AT1G02740, AT3G56120, AT1G65550, AT3G10030, PSAO, AT5G45740, AT3G24570, AT1G14780, AT1G66900, AT1G77040, AT4G00585, UGT75B1, AT5G20370, AT2G04090, FHA2, AT5G01712, CEV1, AT3G07215, AT1G19990, AT3G58180, PEX3, CP12-3, WOX11,
AT1G56790, AT1G69070, AT5G46430, AT2G48080, AT1G08710, AT4G36808, AT1G06210, AT2G19550, FEI1, AT1G01830, AT2G43871, AT5G23130, BS14A, SDN3, AT3G62120, AT2G46230, RANGAP1, AT1G33415, AT2G44200, MGT5, GBSS1, RPS15AD, AT4G39986, AT3G03020, AT5G07960,
AT3G49190, AT1G33290, AT4G24030, AT5G35580, AT1G56085, emb1974, AT3G01130, CNGC18, RALF23, AT3G15357, AT1G23180, AT1G04945, AT5G61350, CLE40, PFK6, AKR2, ATRAD17, DHAR3, AT1G71900, AT1G48315, PTAC6, ATMG01370, AT1G13610, AT3G12290, AT4G04790,
SIB1, AT5G62650, AT3G27240, AT5G06360, AT1G23220, AT1G32620, AT1G01920, AT3G14075, AT3G05250, AT1G71740, IMD2, AT1G71110, AT2G03470, AT3G07300, MLH1, ENO1, AT5G49840, AT3G13225, AT4G37380, RPB5E, AT5G61865, PFL, AT1G68770, AT5G67290, VHP2;2,
AT4G14920, AT3G03150, ATCG00240, AT5G27400, AT1G15490, ER-ANT1, DBE1, RHB1A, AT3G58660, ACR11, AT1G31410, AT1G70590, MRPL11, RAD54, AT1G08400, AT5G49555, HB51, AT4G18460, AT3G46450, AT2G37362, AT1G48450, XIF, AT2G41225, AT5G24170, ACC1,
AT1G33250, AT5G42110, AT2G20920, FLU, ABCG31, HB20, ACD1-LIKE, NHL25, AT1G19960, IMS1, ZIP6, AT2G23390, ALF4, NRPB2, Tic20-IV, AT3G06180, AT4G10815, EXO70B2, AT1G78250, AT3G06520, MYB42, AT3G24040, AT1G32610, GPCR, AT5G49110,
FHY1, AT1G62680, AT4G23820, AT1G71850, ECR1, AT3G02390, AT1G21770, AT4G06599, LARP6c, OCT3, AT4G33355, EDA6, AT5G58030, AT1G03140, AT1G23070, LBD41, AT1G03022, AT2G39805, AT4G19010, AT1G65080, RPL27AB, HAM1, AT2G06960, AT1G76590, AT5G02830,
AT3G23620, AT3G50370, AT3G06320, AT4G17360, AT5G65550, BET10, emb1473, CRY3, AT1G03940, AT2G07763, AT1G43860, AT2G36300, XPO1B, AT1G14060, VFB1, CCD7, CNGC16, AT1G63550, AT1G02160, TIM17-1, AT2G21690, SIP2, PERK6, AT1G06200, KRP2,
AT3G07055, AT2G47360, LST8-1, AT4G21720, AT2G39000, FPA, AT3G55160, PP2-A15, AT4G27100, RLP51, AT3G11960, AT1G12790, AT4G37520, AT5G46190, AT1G16650, RAPTOR1, AN, UPL1, AT5G47090, AT4G20310, AT5G33280, AT1G16445, NDL1, AT3G54750, AT3G14120,
AT-IE, AT1G20060, DBP1, HA5, AT3G19274, AT1G49170, ICDH, AT1G07310, AT1G66510, AT3G47010, FASS, AT1G56730, AT2G45685, AT1G12030, AT3G15200, IMD1, VIP3, AT5G55600, AT3G58640, EMB2261, AT1G75210, AT1G43245, AT5G21020, AT1G70220, VRN5,
VAMP714, AT1G61353, RABA1g, HPL1, AT1G78265, AT3G03100, AT2G31902, HKL3, AT2G47870, CAT9, ABCI20, AT4G18465, AT2G40820, AT1G22860, AT2G18090, BZIP25, DIS1, AT1G48550, AT4G31430, UBQ10, AT3G13500, AT4G20080, AT4G01865, AT3G58110, AT3G62950,
AT3G59980, AT3G49930, AT3G15280, AT2G41130, AT4G28440, AT3G58450, AT1G13030, AT5G17360, AT5G24130, ASN3, TLP11, AT1G27213, RMI1, AT5G11960, PHOS32, AT2G32090, TET4, AT2G19730, AMT1;4, HVA22B, DYW1, LEJ1, AT1G52220, AT2G27505, EMB3142,
MSH3, AT5G65400, AT5G48830, STV1, AT5G27330, AT5G66260, AT5G08090, AT1G73470, AT5G45700, ARP7, AT1G11640, AT5G57150, AT5G62840, AT3G60910, MYC3, ATATH8, AT4G16710, CPK18, DEG10, AT2G30362, AT5G19960, NIT4, AT1G12150, RS2Z32, AT3G61111,
PP2-A1, ATMG00940, AT3G25910, ET2, CIL, GSL8, LPPbeta, AT1G29030, CPK16, AT5G14680, AT1G08390, AT1G03810, APC7, LACS6, AT5G50460, AT1G65020, AT2G44525, AT4G26225, AT3G18310, AT3G58140, HSBP, GCH, AT1G24350, PPa4, AT5G63520,
AT3G50790, HTB11, FLA10, AT1G56800, AT5G35570, AT5G63390, CCC1, AT3G18880, AT1G11010, HIT3, AT3G62710, AT2G28790, DUO1, ABCB12, AT1G61415, Tic20-I, AT4G25410, ATRPAC42, AT5G67010, AT4G24025, AT1G78990, AT3G01360, PAB6, STP12, AT5G07135,
AT5G50230, PCB2, AT3G25716, UMAMIT24, AT1G80750, PLA2-GAMMA, AT4G01860, HDA14, MTM1, AT1G75810, AT3G11800, AGO3, DTA4, AT4G04940, AT4G15030, AT3G49200, MEF29, PA200, EIF3E, BBM, ADR1-L2, AT5G65440, AT3G45770, AT1G14970, AT4G14190,
AT1G52930, AT5G17040, AT3G54250, SEC15B, BSK11, AT2G03380, QUA1, FES1, AT5G48530, AT4G20760, NHL22, ATCG00250, PK1, AT3G17250, PUB22, VPS35A, AT3G22980, IMD3, CESA2, NUDX1, AT1G63980, AT1G56740, TIC21, TIM13, ORC3,
FRO3, FMO GS-OX5, CPSF73-I, FZR3, AT5G53440, PGY1, AT4G35270, psbC, PSB28, AT1G18680, AT3G42660, AT-HF, PI4K GAMMA 7, AT1G48640, ATOEP16-2, AT5G15400, AT3G28720, UNE2, SKIP5, AT5G35660, GUN4, AT1G01910, AT1G72570, AT1G74060, ROS3,
AT5G41690, EMB2752, AT4G27870, AT4G35380, AT1G71780, ATSUV3, AT4G19390, AT1G68945, AT2G48100, AT2G42240, AT3G48460, AT4G31520, AT5G01710, AT4G18400, AT5G64735, MES17, AT1G18540, MAML-4, TPR16, AT5G07140, AT4G33905, AT5G18200, AT1G23410, AT1G10320, AT3G02080,
AT5G63070, AT2G38680, RECQL2, APR2, AT3G61160, AT5G48835, HK5, AT3G62450, AT4G31695, AT5G58740, SUS2, AT1G10310, ACP4, AT1G06470, AT5G67170, PFD3, AT3G53440, AT3G48298, RUS6, PIMT2, CRF1, SAF1, AT3G27865, AT3G12385, SK21,
AT5G22320, AT1G70640, BAG6, AT5G01320, AT2G34970, AT4G33760, AT1G70150, PAI1, TIM23-1, AT2G24360, AT5G51110, AT2G17850, QQT1, AT1G18940, AT5G38220, AT5G51140, AT5G19940, FLA16, AT5G29560, AT5G02280, AT3G62370, AT4G23885, AT1G75200, AT1G44920, PRA1.A2,
ATS1, PUM5, AT5G05330, MMH-1, HCEF1, AT4G09580, OTP85, AT3G62360, AT2G25640, UTR1, AT5G55210, AT5G17410, AT2G01810, AT4G15020, CKA2, AT5G27410, AT1G13820, AT4G13500, AT1G22320, IRX9-L, AT4G30097, AT3G56830, AT5G64670, TSA1, AT2G42230,
AT1G60080, PI-4KBETA2, SUVH3, AT4G08580, AT4G38710, EME1A, WRKY15, AT4G39150, AT5G22280, TERT, ASG3, AT4G19220, AT5G20790, AT1G12020, RPS14, SETH5, AT2G05812, AT4G32960, LPD1, AT5G47690, AT2G17630, cpHsc70-2, RAP2.9, FLA13, AT1G72100,
RPS2, AT3G61100, AT1G71000, AT3G49100, AT1G11220, AT1G06750, PRMT3, RBR1, AT5G18661, AT1G08750, HP6, AT2G43210, AT3G61810, AT1G26660, ACLA-3, AT1G21327, AT3G03610, AT5G06043, AT3G48800, AT1G11740, NF-YC1, AT5G56745, NF-YC11, AT1G21350, AT5G25070,
AT1G52750, AT2G04230, AT1G09730, AT1G04778, AT5G03870, AT5G02870, AT1G62590, SC35, MIR848, AT1G07160, AT1G27880, AT2G43460, AT3G01800, AT4G17085, MDAR1, AT5G55380, AT4G26230, AT2G33847, CMT2, AT3G05746, AT3G29763, MYB11, AT5G40520, EIF2, NRPC1,
AT4G24840, PSAH-1, RTL1, AT2G47020, ORG4, AT1G10330, ILP1, PEX19-2, SHI, GLB1, AT2G14830, AT2G37035, MSH4, AT5G49500, AT1G05840, AT3G63400, AT2G04845, OPT4, AT5G16420, UBC18, AT1G02816, SYN1, EMB2219, CHR18, AT3G61420,
AT1G20691, SETH3, AT4G32510, AT5G27990, AT2G32415, PHR1, AT1G64107, AT1G79290, CKB2, AMK2, ATG10, AT3G56770, CSP3, PnsL2, AT1G20065, PRP39, ABO6, AT3G48490, TET12, AT1G08410, AT5G64680, NAC070, Y14, AT2G21860, ALPHA-VPE,
AT5G51900, AT1G10720, AT1G31870, AT1G79020, KAC2, AT2G31140, EXO70D3, AT5G58160, AT2G29820, AT2G45530, AT3G44010, AT5G38520, pde191, AT4G27852, TAF15b, AT4G01897, AT3G09680, PDCB5, SK2, AT5G18540, AT3G46600, GID1C, AT3G13223, BAM7, AT4G27530,
HSP60-2, BETA-OHASE 1, AT1G23720, AT1G11125, AT3G01940, AT5G19570, AT2G36854, AT1G65230, AT1G63850, ATMG00140, NDP1, AT3G07530, EDA12, ULT1, ABCB29, AT3G01060, MSR2, AT3G18410, AT5G19300, RARE1, AT5G24450, AT5G01780, AT3G14920, AT5G20740, ATRER1C1,
AT2G31920, AT5G11460, ITPK4, WRKY39, AT2G43235, LpxD2, GAUT3, AT1G72020, AAE1, AT1G11020, AT1G03760, PSAH2, IMPL1, CAT5, AT1G30800, AT3G51250, AT3G25430, AT3G09580, AT4G36580, AT2G47310, Lhca6, AT5G08415, AT1G78790, EDA9, AT1G49140,
MAP65-5, AT4G19150, ITPK1, CPB, LHCB4.2, AT3G19508, AT5G27970, AT1G53330, ASA2, PUB24, AT5G12190, AT2G42270, AT1G54670, SIGF, CLUB, AT5G44450, AT3G62422, AT1G79080, AT1G01890, AT4G36550, AT4G35730, AT2G35220, UCC2, AT2G33420, MEF19,
AT1G80620, AT2G18400, AT4G08460, MSH2, AT1G44770, AT3G63480, AT2G39020, AT5G26890, AT1G29965, AT1G44960, AT1G14990, AT3G61800, AT2G18410, AT3G48810, GCL2, APO4, AT2G43930, HAM2, SVL1, CYCP1;1, ATDUF1, BTI1, AT3G01085, AT1G03250, AT2G20330,
AT1G32630, NRAMP1, AXS1, AT1G61410, PRP39-2, AT2G16800, BIOF, AT2G37240, RIBA2, NSN1, AT1G29250, AT5G04885, IQD27, MYB122, HY5, AT4G14805, CFIM-25, AT1G44780, AT1G20480, AT5G62900, AT2G21700, AT1G62181, AT4G02725, AT1G74929, AT2G38830,
AAT, AT1G03150, AGO5, AT1G61770, VSR3, AT2G42020, AT2G43110, AT4G19440, AT5G21378, AT4G00590, LSM1B, AT3G29330, AT4G07950, ALG3, UBC9, AT1G18560, AT5G40530, KDTA, AT1G63110, AT5G14050, AT2G01021, AT1G68568, AT2G02400, AT2G33840, AT2G25740,
AT2G43720, AT5G65220, AT4G25386, BMY2, AT3G57200, ARP5, GHS1, AT1G25275, rps15ab, AT1G51090, PIP2;4, AT2G43800, GEK1, AT5G39535, AT3G18535, AT3G47020, COPT4, AT3G02740, AT5G53490, AT5G53850, B160, CRK24, AT3G12260, AT2G20784, AT1G22410,
AT5G62760, MENG, PAR2, UCP3, AT1G48460, AT2G43870, AT1G49150, AT1G50410, CML37, AT5G24650, AT2G14255, AE7, AT5G61170, AT2G41760, AT3G26360, LOH1, AT2G44255, SNRK2.3, AT2G41190, OTP43, AT5G63550, MIRO1, TRM10, AT3G44370, RS31a,
AT1G52510, PAO1, SBE2.2, AT3G12390, AT5G24980, ATXR5, AT1G56080, FtsHi1, SDG20, NPX1, AT3G63390, AT3G02420, AT3G04780, MAPR3, PI-4KBETA1, AT1G11510, SAR1, AT1G73885, OVA1, PSKR2, MYB119, AT5G56460, RIPK, AT3G55960, AT3G55780,
UCH1, AT4G11300, AT1G79060, AT4G38495, CDPK6, AT3G60730, LFR, LCV1, APX6, AT1G28280, VAMP712, AT3G08930, AT2G31981, AT2G15500, AT1G23750, AT5G24760, AT1G12800, CPK5, AMT1;1, HMGB2, AT5G43590, AT3G18950, TAFII21, AT1G71730, AT1G21320,
AT1G56140, AT4G33060, AT4G27090, UBC28, AT3G44190, emb2731, AT2G44198, NF-YA6, AT1G07170, AT2G23321, AT1G62790, UMAMIT43-psi, AT5G02815, cPT9, OTC, BZIP53, AT1G62333, AT5G04810, RBP47A, OLEO1, AT1G51550, CFM2, AT2G44420, AT5G36280, ATMG01380,
AT5G41850, AT5G50890, AT2G18750, AT2G36430, AT5G58450, AT5G14730, AIRP2, MRH2, AT1G27640, AT4G28010, SKIP2, scpl50, AT2G24380, AT5G05965, AT1G51650, NAP57, TGA4, PLS, INO80, AT3G15260, AT5G55580, TOM22-V, Tic22-III, LBD19, DEAR2,
AT2G40990, PGPS2, CRD1, AT4G25210, RS27A, NFXL2, RAB7B, AT5G58980, AT5G65170, AT5G55670, AT2G10550, PEP, EMB2762, AT5G41640, AT4G19400, AT2G33140
